MapMan bin: Protein homeostasis > ubiquitin-proteasome system > ubiquitin-fold protein deconjugation > UFM deconjugation
Species: Erigeron canadensis
Database: MapMan bin assignment (PLAZA 5.0)
Identifier: 19.2.3.4
Parent bin: Protein homeostasis > ubiquitin-proteasome system > ubiquitin-fold protein deconjugation
Child terms with annotated genes: Protein homeostasis > ubiquitin-proteasome system > ubiquitin-fold protein deconjugation > UFM deconjugation > UFM1-specific protease (1)

Protein homeostasis > ubiquitin-proteasome system > ubiquitin-fold protein deconjugation > UFM deconjugation > UFM1-specific protease (1):
- ECA246G4586
